NAD(+) biosynthesis in Parasulfuritortus cantonensis

Class: Cofactor biosynthesis. Proteins placed by automatic annotation (unreviewed entries).

Sub-pathway: iminoaspartate from L-aspartate (oxidase route)
Step 1 of 1: L-aspartate oxidase (EC 1.4.3.16). Genes: EZJ19_01410 (A0A4R1BPD3)
  L-aspartate + O2 = iminosuccinate + H2O2 [RHEA:25876]

Sub-pathway: quinolinate from iminoaspartate
Step 1 of 1: quinolinate synthase (EC 2.5.1.72). Genes: nadA (EZJ19_00585, A0A4R1BRZ5)
  iminosuccinate + dihydroxyacetone phosphate = quinolinate + phosphate + 2 H2O + H(+) [RHEA:25888]

Sub-pathway: nicotinate D-ribonucleotide from quinolinate
Step 1 of 1: nicotinate-nucleotide diphosphorylase (carboxylating) (EC 2.4.2.19). Genes: EZJ19_09995 (A0A4R1BA81)
  nicotinate beta-D-ribonucleotide + CO2 + diphosphate = quinolinate + 5-phospho-alpha-D-ribose 1-diphosphate + 2 H(+) [RHEA:12733]

Sub-pathway: deamido-NAD(+) from nicotinate D-ribonucleotide
Step 1 of 1: nicotinate-nucleotide adenylyltransferase (EC 2.7.7.18). Genes: nadD (EZJ19_10965, A0A4R1B775)
  nicotinate beta-D-ribonucleotide + ATP + H(+) = deamido-NAD(+) + diphosphate [RHEA:22860]

Sub-pathway: NAD(+) from deamido-NAD(+) (L-Gln route)
Step 1 of 1: NAD(+) synthase (glutamine-hydrolyzing) (EC 6.3.5.1). Genes: nadE (EZJ19_13955, A0A4R1B7Q4)
  deamido-NAD(+) + L-glutamine + ATP + H2O = L-glutamate + AMP + diphosphate + NAD(+) + H(+) [RHEA:24384]
